# Lipoic acid metabolism - Candidatus Schneideria nysicola
KEGG pathway sny00785
Organism: Candidatus Schneideria nysicola (Prokaryotes > Bacteria > Enterobacteria > Schneideria)
Derived from the reference map by orthology, which does not show that the pathway is active here.
Class: Metabolism > Metabolism of cofactors and vitamins

Lipoic acid biosynthesis, plants and bacteria, octanoyl-ACP => dihydrolipoyl-E2/H (module M00881, complete in this genome):
1. Octanoyl-[acp] => [Lipoyl-carrier protein E2]-N6-octanoyl-L-lysine. Octanoyl-[acp] + Lipoyl-carrier protein E2 <=> [Lipoyl-carrier protein E2]-N6-octanoyl-L-lysine + Acyl-carrier protein (R12427, EC 2.3.1.181). Catalysed by lipoyl(octanoyl) transferase: lipB (KEC38_02670).
2. [Lipoyl-carrier protein E2]-N6-octanoyl-L-lysine => Enzyme N6-(dihydrolipoyl)lysine. [Lipoyl-carrier protein E2]-N6-octanoyl-L-lysine + [Fe-S] cluster scaffold protein carrying a [4Fe-4S]2+ cluster + 2 S-Adenosyl-L-methionine + 2 Reduced [2Fe-2S] ferredoxin + 8 H+ <=> Enzyme N6-(dihydrolipoyl)lysine + [Fe-S] cluster scaffold protein + 2 Hydrogen sulfide + 4 Fe2+ + 2 L-Methionine + 2 5'-Deoxyadenosine + 2 Oxidized [2Fe-2S] ferredoxin (R12423, EC 2.8.1.8). Catalysed by lipoyl synthase: lipA (KEC38_02675).
3. From the substrate of step 1: Octanoyl-[acp] => [Glycine cleavage system H]-N6-octanoyl-L-lysine. Octanoyl-[acp] + Glycine cleavage system H <=> [Glycine cleavage system H]-N6-octanoyl-L-lysine + Acyl-carrier protein (R12428, EC 2.3.1.181). Catalysed by lipoyl(octanoyl) transferase: lipB.
4. [Glycine cleavage system H]-N6-octanoyl-L-lysine => Dihydrolipoylprotein. [Glycine cleavage system H]-N6-octanoyl-L-lysine + [Fe-S] cluster scaffold protein carrying a [4Fe-4S]2+ cluster + 2 S-Adenosyl-L-methionine + 2 Reduced [2Fe-2S] ferredoxin + 8 H+ <=> Dihydrolipoylprotein + [Fe-S] cluster scaffold protein + 2 Hydrogen sulfide + 4 Fe2+ + 2 L-Methionine + 2 5'-Deoxyadenosine + 2 Oxidized [2Fe-2S] ferredoxin (R12424, EC 2.8.1.8). Catalysed by lipoyl synthase: lipA.

Further reactions:
- Enzyme N6-(dihydrolipoyl)lysine <=> Enzyme N6-(lipoyl)lysine. Enzyme N6-(dihydrolipoyl)lysine + NAD+ <=> Enzyme N6-(lipoyl)lysine + NADH + H+ (R07618, EC 1.8.1.4). Catalysed by dihydrolipoyl dehydrogenase: lpdA (KEC38_01740).
- Dihydrolipoylprotein <=> Lipoylprotein. Dihydrolipoylprotein + NAD+ <=> Lipoylprotein + NADH + H+ (R03815, EC 1.8.1.4). Catalysed by dihydrolipoyl dehydrogenase: lpdA.
- 2-Oxoglutarate + Thiamin diphosphate => 3-Carboxy-1-hydroxypropyl-ThPP. 2-Oxoglutarate + Thiamin diphosphate <=> 3-Carboxy-1-hydroxypropyl-ThPP + CO2 (R00621, EC 1.2.4.2). Catalysed by 2-oxoglutarate dehydrogenase E1 component: KEC38_00465.
- 3-Carboxy-1-hydroxypropyl-ThPP + Enzyme N6-(lipoyl)lysine <=> [Dihydrolipoyllysine-residue succinyltransferase] S-succinyldihydrolipoyllysine + Thiamin diphosphate (R03316, EC 1.2.4.2). Catalysed by 2-oxoglutarate dehydrogenase E1 component: KEC38_00465.
- [Dihydrolipoyllysine-residue succinyltransferase] S-glutaryldihydrolipoyllysine => Enzyme N6-(dihydrolipoyl)lysine + Glutaryl-CoA. Glutaryl-CoA + Enzyme N6-(dihydrolipoyl)lysine <=> CoA + [Dihydrolipoyllysine-residue succinyltransferase] S-glutaryldihydrolipoyllysine (R02571, EC 2.3.1.61). Catalysed by 2-oxoglutarate dehydrogenase E2 component (dihydrolipoamide succinyltransferase): sucB (KEC38_00460).
- [Dihydrolipoyllysine-residue succinyltransferase] S-succinyldihydrolipoyllysine => Succinyl-CoA + Enzyme N6-(dihydrolipoyl)lysine. Succinyl-CoA + Enzyme N6-(dihydrolipoyl)lysine <=> CoA + [Dihydrolipoyllysine-residue succinyltransferase] S-succinyldihydrolipoyllysine (R02570, EC 2.3.1.61). Catalysed by 2-oxoglutarate dehydrogenase E2 component (dihydrolipoamide succinyltransferase): sucB.

Modules complete in this genome:
- Lipoic acid biosynthesis, plants and bacteria, octanoyl-ACP => dihydrolipoyl-E2/H (M00881)
